One subsystem of Komagataella_pastoris (Yeast-Species-GEMs, models), a genome-scale metabolic model of Komagataella pastoris: 13 reactions and 9 genes.

- FMN + H2O → phosphate + riboflavin in the extracellular. acid phosphatase (secreted) (EC 3.1.3.2), encoded by PAS_chr2-1_0103.
- AMP + ATP → 2 ADP in the cytoplasm. adenylate kinase (EC 2.7.4.3), encoded by PAS_chr2-1_0493 or PAS_chr3_0257.
- AMP + ATP → 2 ADP in the mitochondrion. adenylate kinase (EC 2.7.4.10), encoded by PAS_chr2-1_0111.
- AMP + GTP ⇌ ADP + GDP in the mitochondrion. adenylate kinase (GTP) (EC 2.7.4.10), encoded by PAS_chr2-1_0111.
- 7,8-dihydroneopterin 3'-triphosphate + 3 H2O → 7,8-dihydroneopterin + 2 H+ + 3 phosphate in the cytoplasm. alkaline phosphatase (dihydroneopterin) (EC 3.1.3.1, 3.1.3.54, 3.1.7.6), encoded by PAS_chr2-2_0084.
- 5-(2-hydroxyethyl)-4-methylthiazole + ATP → 4-methyl-5-(2-phosphonooxyethyl)thiazole + ADP + H+ in the cytoplasm. hydroxyethylthiazole kinase (EC 2.5.1.3, 2.7.1.50), encoded by PAS_chr3_0843.
- 4-amino-2-methyl-5-diphosphomethylpyrimidine + 4-methyl-5-(2-phosphonooxyethyl)thiazole + H+ → diphosphate + TMP in the cytoplasm. thiamine-phosphate diphosphorylase (EC 2.5.1.3, 2.7.1.50), encoded by PAS_chr3_0843.
- 4-amino-5-hydroxymethyl-2-methylpyrimidine + ATP → 4-amino-2-methyl-5-phosphomethylpyrimidine + ADP + H+ in the cytoplasm. hydroxymethylpyrimidine kinase (ATP) (EC 2.7.1.49, 2.7.4.7), encoded by PAS_chr1-4_0141 or PAS_chr3_0842.
- 4-amino-2-methyl-5-phosphomethylpyrimidine + ATP → 4-amino-2-methyl-5-diphosphomethylpyrimidine + ADP in the cytoplasm. phosphomethylpyrimidine kinase (EC 2.7.1.49, 2.7.4.7), encoded by PAS_chr1-4_0141 or PAS_chr3_0842.
- 2 H2O + TDP → H+ + 2 phosphate + thiamine in the extracellular. thiamin diphosphatase (EC 3.1.3.2), encoded by PAS_chr2-1_0103.
- H2O + TMP → phosphate + thiamine in the extracellular. thiamin phosphatase (EC 3.1.3.2), encoded by PAS_chr2-1_0103.
- ATP + thiamine → AMP + H+ + TDP in the cytoplasm. thiamine diphosphokinase (EC 2.7.6.2), encoded by PAS_chr3_0052.
- ATP + TDP → ADP + thiamine(1+) triphosphate(4-) in the cytoplasm. thiamine-diphosphate kinase (EC 2.7.6.2), encoded by PAS_chr3_0052.

Subsystem: Thiamine metabolism